A KEGG organism pathway
Organism: Fervidobacterium pennivorans (Prokaryotes > Bacteria > Thermotogota > Fervidobacterium)
Derived from the reference map by orthology, which does not show that the pathway is active here.

[Reaction sequence 1 (genes listed for only part of it)]
Step 1: Sulfur-carrier protein => Adenylyl-[sulfur-carrier protein]. Reaction R07459. No gene is listed for this step.
Step 2: Adenylyl-[sulfur-carrier protein] => Thiocarboxy-[sulfur-carrier protein]. [Enzyme]-S-sulfanylcysteine + Adenylyl-[sulfur-carrier protein] + Reduced acceptor <=> AMP + Thiocarboxy-[sulfur-carrier protein] + [Enzyme]-cysteine + Acceptor (R07461, EC 2.8.1.4). Catalysed by tRNA uracil 4-sulfurtransferase: Ferpe_0487.
Step 3: New starting compound: L-Tyrosine => Iminoglycine. L-Tyrosine + S-Adenosyl-L-methionine + Reduced acceptor <=> Iminoglycine + 4-Cresol + 5'-Deoxyadenosine + L-Methionine + Acceptor (R10246, EC 4.1.99.19). Catalysed by 2-iminoacetate synthase: Ferpe_0289.
Step 4: 1-Deoxy-D-xylulose 5-phosphate + Iminoglycine + Thiocarboxy-[sulfur-carrier protein] => 2-[(2R,5Z)-2-Carboxy-4-methylthiazol-5(2H)-ylidene]ethyl phosphate. Reaction R10247. No gene is listed for this step.
Step 5: 2-[(2R,5Z)-2-Carboxy-4-methylthiazol-5(2H)-ylidene]ethyl phosphate => 2-(2-Carboxy-4-methylthiazol-5-yl)ethyl phosphate. Reaction R09977. No gene is listed for this step.
Step 6: New starting compound: Aminoimidazole ribotide => 4-Amino-2-methyl-5-(phosphooxymethyl)pyrimidine. Aminoimidazole ribotide + S-Adenosyl-L-methionine <=> 4-Amino-2-methyl-5-(phosphooxymethyl)pyrimidine + 5'-Deoxyadenosine + L-Methionine + Formate + CO (R03472, EC 4.1.99.17). Catalysed by phosphomethylpyrimidine synthase: Ferpe_0641.
Step 7: 4-Amino-2-methyl-5-(phosphooxymethyl)pyrimidine => 4-Amino-5-hydroxymethyl-2-methylpyrimidine diphosphate. ATP + 4-Amino-2-methyl-5-(phosphooxymethyl)pyrimidine <=> ADP + 4-Amino-5-hydroxymethyl-2-methylpyrimidine diphosphate (R04509, EC 2.7.4.7). Catalysed by hydroxymethylpyrimidine kinase / phosphomethylpyrimidine kinase / thiamine-phosphate diphosphorylase: Ferpe_0643.
Step 8: 4-Amino-5-hydroxymethyl-2-methylpyrimidine diphosphate + 2-(2-Carboxy-4-methylthiazol-5-yl)ethyl phosphate => Thiamin monophosphate. 4-Amino-5-hydroxymethyl-2-methylpyrimidine diphosphate + 2-(2-Carboxy-4-methylthiazol-5-yl)ethyl phosphate <=> Thiamin monophosphate + Diphosphate + CO2 (R10712, EC 2.5.1.3). Catalysed by hydroxymethylpyrimidine kinase / phosphomethylpyrimidine kinase / thiamine-phosphate diphosphorylase: Ferpe_0643.
Step 9: Thiamin monophosphate => Thiamin diphosphate. Reaction R00617. No gene is listed for this step.

[Reaction sequence 2 (genes listed for only part of it)]
Step 1: 5-(2-Hydroxyethyl)-4-methylthiazole => 4-Methyl-5-(2-phosphooxyethyl)thiazole. Reaction R04448. No gene is listed for this step.
Step 2: New starting compound: 4-Amino-5-hydroxymethyl-2-methylpyrimidine => 4-Amino-2-methyl-5-(phosphooxymethyl)pyrimidine. ATP + 4-Amino-5-hydroxymethyl-2-methylpyrimidine <=> ADP + 4-Amino-2-methyl-5-(phosphooxymethyl)pyrimidine (R03471, EC 2.7.1.49). Catalysed by hydroxymethylpyrimidine kinase / phosphomethylpyrimidine kinase / thiamine-phosphate diphosphorylase: Ferpe_0643.
Step 3: 4-Amino-2-methyl-5-(phosphooxymethyl)pyrimidine => 4-Amino-5-hydroxymethyl-2-methylpyrimidine diphosphate. Reaction R04509 (Ferpe_0643), as in step 7 of reaction sequence 1.
Step 4: 4-Amino-5-hydroxymethyl-2-methylpyrimidine diphosphate + 4-Methyl-5-(2-phosphooxyethyl)thiazole => Thiamin monophosphate. 4-Amino-5-hydroxymethyl-2-methylpyrimidine diphosphate + 4-Methyl-5-(2-phosphooxyethyl)thiazole <=> Diphosphate + Thiamin monophosphate (R03223, EC 2.5.1.3). Catalysed by hydroxymethylpyrimidine kinase / phosphomethylpyrimidine kinase / thiamine-phosphate diphosphorylase: Ferpe_0643.

[Further reactions]
  Thiamin monophosphate => Thiamine. Thiamin monophosphate + H2O <=> Thiamine + Orthophosphate (R02135, EC 3.1.3.1). Catalysed by alkaline phosphatase: Ferpe_2003.
  Thiamine => Thiamin diphosphate. ATP + Thiamine <=> AMP + Thiamin diphosphate (R00619, EC 2.7.6.2). Catalysed by thiamine pyrophosphokinase: Ferpe_0695, Ferpe_1303.
  Glycine + NAD+ => ADP-5-ethyl-4-methylthiazole-2-carboxylate. NAD+ + Glycine + Hydrogen sulfide <=> Nicotinamide + ADP-5-ethyl-4-methylthiazole-2-carboxylate + 3 H2O (R12026, EC 2.4.2.59). Catalysed by sulfide-dependent adenosine diphosphate thiazole synthase: Ferpe_0640.
  Thiamin diphosphate => Thiamin triphosphate. Thiamin diphosphate + ADP <=> Thiamin triphosphate + AMP (R11319, EC 2.7.4.3). Catalysed by adenylate kinase: Ferpe_1395.
  D-Glyceraldehyde 3-phosphate + Pyruvate => 1-Deoxy-D-xylulose 5-phosphate. Pyruvate + D-Glyceraldehyde 3-phosphate <=> 1-Deoxy-D-xylulose 5-phosphate + CO2 (R05636, EC 2.2.1.7). Catalysed by 1-deoxy-D-xylulose-5-phosphate synthase: Ferpe_0053.

[Other genes on the map]
  Ferpe_1941: ribosome small subunit-dependent GTPase

Name of this pathway: Thiamine metabolism - Fervidobacterium pennivorans
KEGG pathway fpe00730
Class: Metabolism > Metabolism of cofactors and vitamins
